L-arginine biosynthesis in Mesorhizobium muleiense

Class: Amino-acid biosynthesis. Proteins placed by automatic annotation (unreviewed entries).

Sub-pathway: N(2)-acetyl-L-ornithine from L-glutamate
Step 1 of 4: amino-acid N-acetyltransferase (EC 2.3.1.1); glutamate N-acetyltransferase (EC 2.3.1.35). Genes: argJ (SAMN05428953_12924, A0A1G9I509)
  L-glutamate + acetyl-CoA = N-acetyl-L-glutamate + CoA + H(+) [RHEA:24292]
  N(2)-acetyl-L-ornithine + L-glutamate = N-acetyl-L-glutamate + L-ornithine [RHEA:15349]
Step 2 of 4: acetylglutamate kinase (EC 2.7.2.8). Genes: argB (SAMN05428953_113113, A0A1G9AJI6)
  N-acetyl-L-glutamate + ATP = N-acetyl-L-glutamyl 5-phosphate + ADP [RHEA:14629]
Step 3 of 4: N-acetyl-gamma-glutamyl-phosphate reductase (EC 1.2.1.38). Genes: argC (SAMN05428953_102569, A0A1G8MIE4)
  N-acetyl-L-glutamate 5-semialdehyde + phosphate + NADP(+) = N-acetyl-L-glutamyl 5-phosphate + NADPH + H(+) [RHEA:21588]
Step 4 of 4: acetylornithine transaminase (EC 2.6.1.11). Genes: argD (SAMN05428953_13344, A0A1G9J8E0)
  N(2)-acetyl-L-ornithine + 2-oxoglutarate = N-acetyl-L-glutamate 5-semialdehyde + L-glutamate [RHEA:18049]

Sub-pathway: carbamoyl phosphate from bicarbonate
Step 1 of 1: carbamoyl-phosphate synthase (glutamine-hydrolyzing) (EC 6.3.5.5). Genes: carA (SAMN05428953_10971, A0A1G8WTX2)
  hydrogencarbonate + L-glutamine + 2 ATP + H2O = carbamoyl phosphate + L-glutamate + 2 ADP + phosphate + 2 H(+) [RHEA:18633]
  L-glutamine + H2O = L-glutamate + NH4(+) [RHEA:15889]
Step 1 of 1: carbamoyl-phosphate synthase (glutamine-hydrolyzing) (EC 6.3.5.5); carbamoyl-phosphate synthase (ammonia) (EC 6.3.4.16). Genes: carB (SAMN05428953_10960, A0A1G8WSJ1)
  hydrogencarbonate + L-glutamine + 2 ATP + H2O = carbamoyl phosphate + L-glutamate + 2 ADP + phosphate + 2 H(+) [RHEA:18633]
  hydrogencarbonate + NH4(+) + 2 ATP = carbamoyl phosphate + 2 ADP + phosphate + 2 H(+) [RHEA:18029]

Sub-pathway: L-arginine from L-ornithine and carbamoyl phosphate
Step 2 of 3: argininosuccinate synthase (EC 6.3.4.5). Genes: argG (SAMN05428953_103215, A0A1G8PBZ8)
  L-citrulline + L-aspartate + ATP = 2-(N(omega)-L-arginino)succinate + AMP + diphosphate + H(+) [RHEA:10932]
Step 3 of 3: argininosuccinate lyase (EC 4.3.2.1). Genes: argH (SAMN05428953_10519, A0A1G8RUF0)
  2-(N(omega)-L-arginino)succinate = fumarate + L-arginine [RHEA:24020]

Not placed at a step:
Other members. Genes: SAMN05428953_11848 (A0A1G9DKW9)
